L-homocysteine biosynthesis in Mycobacterium adipatum

Class: Amino-acid biosynthesis. Proteins placed by automatic annotation (unreviewed entries).

Sub-pathway: L-homocysteine from S-adenosyl-L-homocysteine
Step 1 of 1: adenosylhomocysteinase (EC 3.13.2.1). Genes: ahcY (A7U43_23005, A0A172USI9)
  S-adenosyl-L-homocysteine + H2O = L-homocysteine + adenosine [RHEA:21708]
